Organism: Halococcus hamelinensis 100A6. Proteins placed by automatic annotation (unreviewed entries).

Member: glucuronate isomerase (EC 5.3.1.12). Genes: C447_13117 (M0LVX3)
  D-glucuronate = D-fructuronate [RHEA:13049]

Pathway: pentose and glucuronate interconversion (carbohydrate metabolism) in Halococcus hamelinensis 100A6.
